Pathway: Polycomb repressive complex - Fusarium verticillioides
KEGG pathway fvr03083
Organism: Fusarium verticillioides (Eukaryotes > Fungi > Ascomycetes > Sordariomycetes)
Genes are placed on KEGG's reference pathway by orthology. The organism may not use every step.
Class: Genetic Information Processing > Chromosome

## Genes
* FVEG_16068: hypothetical protein [K11462]
* FVEG_05189: histone acetyltransferase type
* FVEG_11477: ubiquitin-conjugating enzyme E2-16 kDa [K06689; EC 2.3.2.23]
* [EC:2.3.2.23]
* FVEG_08277: E3 ubiquitin ligase complex SCF subunit scon-3 [K03094]
* FVEG_07896: ubiquitin thiolesterase [K11838; EC 3.4.19.12]
* FVEG_01418: casein kinase II subunit beta-2 [K03115]
* FVEG_02295: casein kinase II subunit beta-1 [K03115]
* FVEG_12773: hypothetical protein [K11805]
* FVEG_02287: hypothetical protein [K14827]
* FVEG_00875: hypothetical protein [K14963]
* FVEG_00400: histone deacetylase 1/2 [K06067; EC 3.5.1.98]
